EMBL GEMs Olsenella scatoligenes SK9K4: Glycolysis / Gluconeogenesis
Organism: Olsenella scatoligenes SK9K4
19 reactions and 29 genes.
The model file names no subsystems; reactions are grouped by the subsystem or pathway that their identifiers have in BiGG, VMH, KEGG or MetaCyc, so a group may be only a fragment of its pathway.

1. Enolase (ENO), EC 4.2.1.11
   D-Glycerate 2-phosphate ⇌ H2O + Phosphoenolpyruvate  (cytosol)
   Genes: WP_059053779.1

2. Pyruvate kinase (PYK), EC 2.7.1.40
   ADP + H+ + Phosphoenolpyruvate → ATP + Pyruvate  (cytosol)
   Genes: WP_059053389.1

3. L-lactate dehydrogenase (LDH_L), EC 1.1.1.27
   L-Lactate + NAD+ ⇌ H+ + NADH + Pyruvate  (cytosol)
   Genes: WP_059055865.1 or WP_082667314.1

4. PEPCK re (PEPCK_re), EC 4.1.1.32
   GTP + Oxaloacetate → CO2 + GDP + Phosphoenolpyruvate  (cytosol)
   Genes: WP_059054566.1

5. Phosphoglycerate mutase (PGM), EC 5.4.2.12
   D-Glycerate 2-phosphate ⇌ 3-Phospho-D-glycerate  (cytosol)
   Genes: WP_059054886.1 or WP_059055271.1 or WP_082667384.1

6. Phosphoglycerate kinase (PGK), EC 2.7.2.3
   3-Phospho-D-glycerate + ATP ⇌ 3-Phospho-D-glyceroyl phosphate + ADP  (cytosol)
   Genes: WP_059054809.1

7. Glyceraldehyde-3-phosphate dehydrogenase (GAPD), EC 1.2.1.59
   Glyceraldehyde 3-phosphate + NAD+ + Phosphate ⇌ 3-Phospho-D-glyceroyl phosphate + H+ + NADH  (cytosol)
   Genes: WP_032111523.1

8. Fructose-bisphosphate aldolase (FBA), EC 4.1.2.13
   D-Fructose 1,6-bisphosphate ⇌ Dihydroxyacetone phosphate + Glyceraldehyde 3-phosphate  (cytosol)
   Genes: WP_059052590.1 or WP_059053319.1 or WP_059053822.1

9. Triose-phosphate isomerase (TPI), EC 5.3.1.1
   Dihydroxyacetone phosphate ⇌ Glyceraldehyde 3-phosphate  (cytosol)
   Genes: WP_059054808.1 or WP_059054809.1

10. Fructose-bisphosphatase (FBP), EC 3.1.3.11
   D-Fructose 1,6-bisphosphate + H2O → D-Fructose 6-phosphate + Phosphate  (cytosol)
   Genes: WP_059055552.1

11. Phosphofructokinase (PFK), EC 2.7.1.11
   ATP + D-Fructose 6-phosphate → ADP + D-Fructose 1,6-bisphosphate + H+  (cytosol)
   Genes: WP_059054759.1 or WP_059054960.1

12. Glucose-6-phosphate isomerase (PGI), EC 5.3.1.9
   D-Glucose 6-phosphate ⇌ D-Fructose 6-phosphate  (cytosol)
   Genes: WP_059052728.1

13. Glucose-6-phosphate phosphatase (G6PP), EC 3.1.3.9
   D-Glucose 6-phosphate + H2O → D-Glucose + Phosphate  (cytosol)
   Genes: WP_059055258.1

14. Hexokinase (D-glucose:ATP) (HEX1), EC 2.7.1.2
   ATP + D-Glucose → ADP + D-Glucose 6-phosphate + H+  (cytosol)
   Genes: WP_059053303.1

15. 1,4-alpha-glucan branching enzyme (glycogen -> bglycogen) (GLBRAN2), EC 2.4.1.18
   Glycogen → Branching glycogen  (cytosol)
   Genes: WP_059052786.1

16. Glycogen phosphorylase (GLCP2), EC 2.4.1.1
   Branching glycogen + Phosphate → D-Glucose 1-phosphate  (cytosol)
   Genes: WP_059052788.1 or WP_059053017.1

17. Glucose-1-phosphate adenylyltransferase (GLGC), EC 2.7.7.27
   ATP + D-Glucose 1-phosphate + H+ → ADPglucose + Diphosphate  (cytosol)
   Genes: WP_059052396.1 or WP_059052791.1 or WP_059052793.1 or WP_059054720.1

18. Glycogen synthase (ADPGlc) (GLCS1), EC 2.4.1.21
   ADPglucose → ADP + Glycogen + H+  (cytosol)
   Genes: WP_059053981.1 or WP_059054016.1

19. Glycogen phosphorylase (GLCP)
   Glycogen + Phosphate → D-Glucose 1-phosphate  (cytosol)
   Genes: WP_059052786.1 or WP_059052788.1 or WP_059053017.1